Triacylglycerol biosynthesis in Erysiphe pulchra

Class: Glycerolipid metabolism. Proteins placed by automatic annotation (unreviewed entries).

Member: diacylglycerol O-acyltransferase (EC 2.3.1.20). Genes: EPUL_000982 (A0A2S4PYA9)
  an acyl-CoA + a 1,2-diacyl-sn-glycerol = a triacyl-sn-glycerol + CoA [RHEA:10868]
